IMP biosynthesis via salvage pathway in Streptococcus equi subsp. zooepidemicus H70

Class: Purine metabolism. Proteins placed by automatic annotation (unreviewed entries).

Sub-pathway: IMP from hypoxanthine
Step 1 of 1: hypoxanthine phosphoribosyltransferase (EC 2.4.2.8). Genes: SZO_00140 (C0MC75)
  IMP + diphosphate = hypoxanthine + 5-phospho-alpha-D-ribose 1-diphosphate [RHEA:17973]
  GMP + diphosphate = guanine + 5-phospho-alpha-D-ribose 1-diphosphate [RHEA:25424]
